# Lipid metabolism > lipid degradation > triacylglycerol lipase activities > diacyl-/triacylglycerol lipase activities > lipase (ATGL)

Organism: Zea mays
Source: MapMan bin assignment (PLAZA 5.0)

Genes assigned to this bin (1):
- LOC100191333 (Acyl transferase/acyl hydrolase/lysophospholipase superfamily protein)

Identifier: 5.7.1.2.4
Parent bin: Lipid metabolism > lipid degradation > triacylglycerol lipase activities > diacyl-/triacylglycerol lipase activities
